XMP biosynthesis via de novo pathway in Thermoactinomyces mirandus

Class: Purine metabolism. Proteins placed by automatic annotation (unreviewed entries).

Sub-pathway: XMP from IMP
Step 1 of 1: IMP dehydrogenase (EC 1.1.1.205). Genes: guaB (H2C83_11110, A0A7W1XTB8)
  IMP + NAD(+) + H2O = XMP + NADH + H(+) [RHEA:11708]
